Glycerol degradation via glycerol kinase pathway in Cryptosporangium phraense

Class: Polyol metabolism. Proteins placed by automatic annotation (unreviewed entries).

Sub-pathway: sn-glycerol 3-phosphate from glycerol
Step 1 of 1: glycerol kinase (EC 2.7.1.30). Genes: glpK (FL583_04795, A0A545AWY6), glpK (FL583_04805, A0A545AWZ0)
  glycerol + ATP = sn-glycerol 3-phosphate + ADP + H(+) [RHEA:21644]
